Organism: Lactuca sativa
Source: MapMan bin assignment (PLAZA 5.0)

Genes assigned to this bin (1):
- Lsat_1_v5_gn_2_37340

MapMan bin: Photosynthesis > photophosphorylation > chlororespiration > NADH dehydrogenase-like (NDH) complex > subcomplex A > component NdhO
Identifier: 1.1.8.1.2.8
Parent bin: Photosynthesis > photophosphorylation > chlororespiration > NADH dehydrogenase-like (NDH) complex > subcomplex A
